Protein sumoylation in Asparagus officinalis

Class: Protein modification. Proteins placed by automatic annotation (unreviewed entries).

Other members. Genes: A4U43_C07F18140 (A0A5P1ECV5), A4U43_C05F29610 (A0A5P1EVD7)
